Beta oxidation of poly-unsaturated fatty acids (mitochondrial) in Capra hircus
Subsystem of 9925 (GEMsforTrophicLevels), a genome-scale metabolic model of Capra hircus. It holds 22 reactions and 12 genes.

1. HMR_1174, EC 2.3.1.16, 1.1.1.211
   3-oxo-10(R)-hydroxy-octadeca-(6E,8E,12Z)-trienoate + CoA → 8(R)-hydroxy-hexadeca-(4E,6E,10Z)-trienoate + acetyl-CoA  (mitochondria)
   Genes: HADHA and ACAA2 and HADHB
   Evidence: PMID 11356170

2. HMR_1175, EC 1.3.3.6
   8(R)-hydroxy-hexadeca-(4E,6E,10Z)-trienoate + O2 → 8(R)-hydroxy-hexadeca-(2E,4E,6E,10Z)-tetraenoate + H2O2  (mitochondria)
   Genes: ACOX3 or ACOX1
   Evidence: PMID 11356170

3. HMR_1176, EC 1.3.1.34
   8(R)-hydroxy-hexadeca-(2E,4E,6E,10Z)-tetraenoate + H+ + NADPH → 8(R)-hydroxy-hexadeca-(2E,6E,10Z)-trienoate + NADP+  (mitochondria)
   Genes: DECR1 or DECR2
   Evidence: PMID 11356170

4. HMR_1177, EC 4.2.1.17
   8(R)-hydroxy-hexadeca-(2E,6E,10Z)-trienoate + H2O → 3(S),8(R)-dihydroxy-(6E,10Z)-hexadecadienoate  (mitochondria)
   Genes: ECHS1 and EHHADH and HADHA
   Evidence: PMID 11356170

5. HMR_1178, EC 1.1.1.35, 1.1.1.211
   3(S),8(R)-dihydroxy-(6E,10Z)-hexadecadienoate + NAD+ → 3-oxo-8(R)-hydroxy-hexadeca-(6E,10Z)-dienoate + H+ + NADH  (mitochondria)
   Genes: (ENSCHIG00000007828 or HADH) and HSD17B10 and HADHA
   Evidence: PMID 11356170

6. HMR_1179, EC 2.3.1.16, 1.1.1.211
   3-oxo-8(R)-hydroxy-hexadeca-(6E,10Z)-dienoate + CoA → 6(R)-hydroxy-tetradeca-(4E,8Z)-dienoate + acetyl-CoA  (mitochondria)
   Genes: HADHA and ACAA2 and HADHB
   Evidence: PMID 11356170

7. HMR_1180, EC 1.3.3.6
   6(R)-hydroxy-tetradeca-(4E,8Z)-dienoate + O2 → 6(R)-hydroxy-tetradeca-(2E,4E,8Z)-trienoate + H2O2  (mitochondria)
   Genes: ACOX3 or ACOX1
   Evidence: PMID 11356170

8. HMR_1181, EC 1.3.1.34
   6(R)-hydroxy-tetradeca-(2E,4E,8Z)-trienoate + H+ + NADPH ⇌ 6(R)-hydroxy-tetradeca-(2E,8Z)-dienoate + NADP+  (mitochondria)
   Genes: DECR1 or DECR2
   Evidence: PMID 11356170

9. HMR_1182, EC 4.2.1.17
   6(R)-hydroxy-tetradeca-(2E,8Z)-dienoate + H2O → 3(S),6(R)-dihydroxy-tetradec-(8Z)-enoate  (mitochondria)
   Genes: ECHS1 and EHHADH and HADHA
   Evidence: PMID 11356170

10. HMR_1183, EC 1.1.1.35, 1.1.1.211
   3(S),6(R)-dihydroxy-tetradec-(8Z)-enoate + NAD+ → 3-oxo-6(R)-hydroxy-tetradec-8-cis-enoate + H+ + NADH  (mitochondria)
   Genes: (ENSCHIG00000007828 or HADH) and HSD17B10 and HADHA
   Evidence: PMID 11356170

11. HMR_1184, EC 2.3.1.16, 1.1.1.211
   3-oxo-6(R)-hydroxy-tetradec-8-cis-enoate + CoA → 4(R)-hydroxy-dodec-(6Z)-enoate + acetyl-CoA  (mitochondria)
   Genes: HADHA and ACAA2 and HADHB
   Evidence: PMID 11356170

12. HMR_1221, EC 2.3.1.16, 1.1.1.211
   3-oxo-8(S)-hydroxy-hexadeca-(6E,10Z)-dienoate + CoA ⇌ 6(S)-hydroxy-tetradeca-(4E,8Z)-dienoate + acetyl-CoA  (mitochondria)
   Genes: HADHA and ACAA2 and HADHB
   Evidence: PMID 11356170

13. HMR_1223, EC 1.3.3.6
   6(S)-hydroxy-tetradeca-(4E,8Z)-dienoate + O2 → 6(S)-hydroxy-tetradeca-(2E,4E,8Z)-trienoate + H2O2  (mitochondria)
   Genes: ACOX3 or ACOX1
   Evidence: PMID 11356170

14. HMR_1222, EC 1.3.1.34
   6(S)-hydroxy-tetradeca-(2E,4E,8Z)-trienoate + H+ + NADPH ⇌ 6(S)-hydroxy-tetradeca-(2E,8Z)-dienoate + NADP+  (mitochondria)
   Genes: DECR1 or DECR2
   Evidence: PMID 11356170

15. HMR_1224, EC 4.2.1.17
   6(S)-hydroxy-tetradeca-(2E,8Z)-dienoate + H2O → 3(S),6(S)-dihydroxy-tetradec-(8Z)-enoate  (mitochondria)
   Genes: ECHS1 and EHHADH and HADHA
   Evidence: PMID 11356170

16. HMR_1225, EC 1.1.1.35, 1.1.1.211
   3(S),6(S)-dihydroxy-tetradec-(8Z)-enoate + NAD+ → 3-oxo-6(S)-hydroxy-tetradec-(8Z)-enoate + H+ + NADH  (mitochondria)
   Genes: (ENSCHIG00000007828 or HADH) and HSD17B10 and HADHA
   Evidence: PMID 11356170

17. HMR_1226, EC 2.3.1.16, 1.1.1.211
   3-oxo-6(S)-hydroxy-tetradec-(8Z)-enoate + CoA → 4(S)-hydroxy-dodec-(6Z)-enoate + acetyl-CoA  (mitochondria)
   Genes: HADHA and ACAA2 and HADHB
   Evidence: PMID 11356170

18. HMR_1216, EC 2.3.1.16, 1.1.1.211
   3-oxo-10(S)-hydroxy-octadeca-(6E,8E,12Z)-trienoate + CoA → 8(S)-hydroxy-hexadeca-(4E,6E,10Z)-trienoate + acetyl-CoA  (mitochondria)
   Genes: HADHA and ACAA2 and HADHB
   Evidence: PMID 11356170

19. HMR_1217, EC 1.3.3.6
   8(S)-hydroxy-hexadeca-(4E,6E,10Z)-trienoate + O2 → 8(S)-hydroxy-hexadeca-(2E,4E,6E,10Z)-tetraenoate + H2O2  (mitochondria)
   Genes: ACOX3 or ACOX1
   Evidence: PMID 11356170

20. HMR_1218, EC 1.3.1.34
   8(S)-hydroxy-hexadeca-(2E,4E,6E,10Z)-tetraenoate + H+ + NADPH → 8(S)-hydroxy-hexadeca-(2E,6E,10Z)-trienoate + NADP+  (mitochondria)
   Genes: DECR1 or DECR2
   Evidence: PMID 11356170

21. HMR_1219, EC 4.2.1.17
   3(S),8(S)-dihydroxy-(6E,10Z)-hexadecadienoate ⇌ 8(S)-hydroxy-hexadeca-(2E,6E,10Z)-trienoate + H2O  (mitochondria)
   Genes: ECHS1 and EHHADH and HADHA
   Evidence: PMID 11356170

22. HMR_1220, EC 1.1.1.35, 1.1.1.211
   3(S),8(S)-dihydroxy-(6E,10Z)-hexadecadienoate + NAD+ ⇌ 3-oxo-8(S)-hydroxy-hexadeca-(6E,10Z)-dienoate + H+ + NADH  (mitochondria)
   Genes: (ENSCHIG00000007828 or HADH) and HSD17B10 and HADHA
   Evidence: PMID 11356170